# Ascorbate and aldarate metabolism - Streptomyces solicathayae
KEGG pathway ssli00053
Organism: Streptomyces solicathayae (Prokaryotes > Bacteria > Actinomycetota > Streptomyces)
Genes are placed on KEGG's reference pathway by orthology. The organism may not use every step.
Only part of this genome's gene assignments is listed here.
Class: Metabolism > Carbohydrate metabolism

## Reactions
  D-Glucuronolactone <=> D-Glucarate. D-Glucuronolactone + NAD+ + 2 H2O <=> D-Glucarate + NADH + H+ (R02957, EC 1.2.1.3). Catalysed by aldehyde dehydrogenase (NAD+): R2D22_16720.
  2,5-Dioxopentanoate <=> 2-Oxoglutarate. 2,5-Dioxopentanoate + NADP+ + H2O <=> 2-Oxoglutarate + NADPH + H+ (R00264, EC 1.2.1.3). Catalysed by aldehyde dehydrogenase (NAD+): R2D22_16720.
